Pathway: Carbon fixation in photosynthetic organisms - Haliangium ochraceum
KEGG pathway hoh00710
Organism: Haliangium ochraceum (Prokaryotes > Bacteria > Myxococcota > Haliangium)
The steps and any description are KEGG's general ones. This genome's genes are matched to them by orthology.
Class: Metabolism > Energy metabolism

[CAM (Crassulacean acid metabolism), dark (module M00168, complete in this genome)]
1) Phosphoenolpyruvate + CO2 => Oxaloacetate. Orthophosphate + Oxaloacetate <=> H2O + Phosphoenolpyruvate + CO2 (R00345, EC 4.1.1.31). Catalysed by phosphoenolpyruvate carboxylase: Hoch_3806.
2) Oxaloacetate => (S)-Malate. (S)-Malate + NAD+ <=> Oxaloacetate + NADH + H+ (R00342, EC 1.1.1.37). Catalysed by malate dehydrogenase: Hoch_4268.

[CAM (Crassulacean acid metabolism), light (module M00169, complete in this genome)]
1) (S)-Malate <=> Pyruvate + CO2. (S)-Malate + NADP+ <=> Pyruvate + CO2 + NADPH + H+ (R00216, EC 1.1.1.40). Catalysed by malate dehydrogenase (oxaloacetate-decarboxylating)(NADP+): Hoch_4217.
2) Pyruvate => Phosphoenolpyruvate. ATP + Pyruvate + Orthophosphate <=> AMP + Phosphoenolpyruvate + Diphosphate (R00206, EC 2.7.9.1). Catalysed by pyruvate, orthophosphate dikinase: Hoch_3373.

[Reductive pentose phosphate cycle (Calvin cycle) (module M00165, partly present)]
1) CO2 + D-Ribulose 1,5-bisphosphate => 3-Phospho-D-glycerate. Reaction R00024. No gene is listed for this step.
2) 3-Phospho-D-glycerate => 3-Phospho-D-glyceroyl phosphate. ATP + 3-Phospho-D-glycerate <=> ADP + 3-Phospho-D-glyceroyl phosphate (R01512, EC 2.7.2.3). Catalysed by phosphoglycerate kinase: Hoch_3269.
3) 3-Phospho-D-glyceroyl phosphate => D-Glyceraldehyde 3-phosphate. D-Glyceraldehyde 3-phosphate + Orthophosphate + NAD+ <=> 3-Phospho-D-glyceroyl phosphate + NADH + H+ (R01061, EC 1.2.1.12). Catalysed by glyceraldehyde 3-phosphate dehydrogenase (phosphorylating): Hoch_3270.
4) D-Glyceraldehyde 3-phosphate <=> Glycerone phosphate (R01015, EC 5.3.1.1). Catalysed by triosephosphate isomerase (TIM): Hoch_3268.
5) D-Glyceraldehyde 3-phosphate + Glycerone phosphate => D-Fructose 1,6-bisphosphate. D-Fructose 1,6-bisphosphate <=> Glycerone phosphate + D-Glyceraldehyde 3-phosphate (R01068, EC 4.1.2.13). Catalysed by fructose-bisphosphate aldolase, class I: Hoch_6036.
6) D-Fructose 1,6-bisphosphate => D-Fructose 6-phosphate. Reaction R00762. No gene is listed for this step.
7) D-Fructose 6-phosphate + D-Glyceraldehyde 3-phosphate <=> D-Erythrose 4-phosphate + D-Xylulose 5-phosphate (R01067, EC 2.2.1.1). Catalysed by transketolase: Hoch_0341, Hoch_0342, Hoch_3879.
8) D-Erythrose 4-phosphate + Glycerone phosphate => Sedoheptulose 1,7-bisphosphate. Sedoheptulose 1,7-bisphosphate <=> Glycerone phosphate + D-Erythrose 4-phosphate (R01829, EC 4.1.2.13). Catalysed by fructose-bisphosphate aldolase, class I: Hoch_6036.
9) From the product of step 7: D-Erythrose 4-phosphate + D-Fructose 6-phosphate => Sedoheptulose 7-phosphate + D-Glyceraldehyde 3-phosphate. Sedoheptulose 7-phosphate + D-Glyceraldehyde 3-phosphate <=> D-Erythrose 4-phosphate + D-Fructose 6-phosphate (R08575, EC 2.2.1.2). Catalysed by transaldolase: Hoch_0010.
10) From the product of step 8: Sedoheptulose 1,7-bisphosphate => Sedoheptulose 7-phosphate. Reaction R01845. No gene is listed for this step.
11) Sedoheptulose 7-phosphate + D-Glyceraldehyde 3-phosphate <=> D-Ribose 5-phosphate + D-Xylulose 5-phosphate (R01641, EC 2.2.1.1). Catalysed by transketolase: Hoch_0341, Hoch_0342, Hoch_3879.
12) D-Ribose 5-phosphate <=> D-Ribulose 5-phosphate (R01056, EC 5.3.1.6). Catalysed by ribose 5-phosphate isomerase B: Hoch_5648.
13) From the product of step 11: D-Xylulose 5-phosphate => D-Ribulose 5-phosphate. D-Ribulose 5-phosphate <=> D-Xylulose 5-phosphate (R01529, EC 5.1.3.1). Catalysed by ribulose-phosphate 3-epimerase: Hoch_2590.
14) D-Ribulose 5-phosphate => D-Ribulose 1,5-bisphosphate. Reaction R01523. No gene is listed for this step.

[Further reactions]
* Oxaloacetate => Phosphoenolpyruvate. ATP + Oxaloacetate <=> ADP + Phosphoenolpyruvate + CO2 (R00341, EC 4.1.1.49). Catalysed by phosphoenolpyruvate carboxykinase (ATP): Hoch_2005.

[Modules complete in this genome]
* CAM (Crassulacean acid metabolism), dark (M00168)
* CAM (Crassulacean acid metabolism), light (M00169)
